Cationic antimicrobial peptide (CAMP) resistance - Ruegeria pomeroyi
KEGG pathway sil01503
Organism: Ruegeria pomeroyi (Prokaryotes > Bacteria > Alphaproteobacteria > Ruegeria)
Derived from the reference map by orthology, which does not show that the pathway is active here.
Class: Human Diseases > Drug resistance: antimicrobial

Interactions and regulation (reference wiring, genes placed by orthology):
* SPO1398 [acrA]/SPO1526 [acrA] binds SPO1397 [acrB]/SPO1525 [acrB].
* The complex of SPO1398 [acrA]/SPO1526 [acrA] + SPO1397 [acrB]/SPO1525 [acrB] binds SPO1240 [tolC].
* lpxA activates KDO2-lipid A.

Genes:
* SPO2588: N-acetylmuramoyl-L-alanine amidase, family 3 [K01448; EC 3.5.1.28]
* SPO0438: ErfK/YbiS/YcfS/YnhG family protein/Tat domain protein [K19236]
* SPO1333: periplasmic serine protease, DO/DeqQ family [K04771; EC 3.4.21.107]
* SPO1625: periplasmic serine protease, DO/DeqQ family [K04771; EC 3.4.21.107]
* SPO1883: hypothetical protein [K04771; EC 3.4.21.107]
* SPO1398: efflux transporter, RND family, MFP subunit [K03585]
* SPO1526: efflux transporter, RND family, MFP subunit [K03585]
* SPO1397: hydrophobe/amphiphile efflux-1 family protein [K18138]
* SPO1525: transporter, AcrB/AcrD/AcrF family [K18138]
* SPO1240: type I secretion outer membrane protein, TolC family [K12340]
* lpxA (SPO1673): acyl-(acyl-carrier-protein)--UDP-N-acetylglucosamine O-acyltransferase [K00677; EC 2.3.1.129]
* SPO1885: membrane protein, putative [K14205; EC 2.3.2.3]
